Protein biosynthesis > ribosome biogenesis > large ribosomal subunit (LSU) > LSU proteome > component uL4
Glycine max, MapMan bin assignment (MapMan store resource 533)

Identifier: 17.1.2.1.4
Parent bin: Protein biosynthesis > ribosome biogenesis > large ribosomal subunit (LSU) > LSU proteome

Genes assigned to this bin (4):
LOC100779764, LOC100786828, LOC100796712, LOC100819636
